Organism: Gallaecimonas pentaromativorans. Proteins placed by automatic annotation (unreviewed entries).

Sub-pathway: CMP-3-deoxy-D-manno-octulosonate from 3-deoxy-D-manno-octulosonate and CTP
Step 1 of 1: 3-deoxy-manno-octulosonate cytidylyltransferase (EC 2.7.7.38). Genes: kdsB (EDC28_10666, A0A3N1P9U9)
  3-deoxy-alpha-D-manno-oct-2-ulosonate + CTP = CMP-3-deoxy-beta-D-manno-octulosonate + diphosphate [RHEA:23448]

Pathway: CMP-3-deoxy-D-manno-octulosonate biosynthesis (nucleotide-sugar biosynthesis) in Gallaecimonas pentaromativorans.
